L-histidine biosynthesis in Methylobacterium durans

Class: Amino-acid biosynthesis. Proteins placed by automatic annotation (unreviewed entries).

Sub-pathway: L-histidine from 5-phospho-alpha-D-ribose 1-diphosphate
Step 1 of 9: ATP phosphoribosyltransferase (EC 2.4.2.17). Genes: hisG (DK389_11220, A0A2U8W4I7)
  1-(5-phospho-beta-D-ribosyl)-ATP + diphosphate = 5-phospho-alpha-D-ribose 1-diphosphate + ATP [RHEA:18473]
Step 2 of 9: phosphoribosyl-ATP diphosphatase (EC 3.6.1.31). Genes: hisE (DK389_00555, A0A2U8W114)
  1-(5-phospho-beta-D-ribosyl)-ATP + H2O = 1-(5-phospho-beta-D-ribosyl)-5'-AMP + diphosphate + H(+) [RHEA:22828]
Step 3 of 9: phosphoribosyl-AMP cyclohydrolase (EC 3.5.4.19); phosphoribosyl-ATP diphosphatase (EC 3.6.1.31). Genes: hisI (DK389_29545, A0A2U8WEC7)
  1-(5-phospho-beta-D-ribosyl)-5'-AMP + H2O = 1-(5-phospho-beta-D-ribosyl)-5-[(5-phospho-beta-D-ribosylamino)methylideneamino]imidazole-4-carboxamide [RHEA:20049]
  1-(5-phospho-beta-D-ribosyl)-ATP + H2O = 1-(5-phospho-beta-D-ribosyl)-5'-AMP + diphosphate + H(+) [RHEA:22828]
Step 4 of 9: 1-(5-phosphoribosyl)-5-[(5-phosphoribosylamino)methylideneamino]imidazole-4-carboxamide isomerase (EC 5.3.1.16). Genes: hisA (DK389_00570, A0A2U8VZT5)
  1-(5-phospho-beta-D-ribosyl)-5-[(5-phospho-beta-D-ribosylamino)methylideneamino]imidazole-4-carboxamide = 5-[(5-phospho-1-deoxy-D-ribulos-1-ylimino)methylamino]-1-(5-phospho-beta-D-ribosyl)imidazole-4-carboxamide [RHEA:15469]
Step 5 of 9: imidazole glycerol-phosphate synthase (EC 4.3.2.10). Genes: hisF (DK389_00560, A0A2U8W1K4)
  5-[(5-phospho-1-deoxy-D-ribulos-1-ylimino)methylamino]-1-(5-phospho-beta-D-ribosyl)imidazole-4-carboxamide + L-glutamine = D-erythro-1-(imidazol-4-yl)glycerol 3-phosphate + 5-amino-1-(5-phospho-beta-D-ribosyl)imidazole-4-carboxamide + L-glutamate + H(+) [RHEA:24793]
Step 5 of 9: imidazole glycerol-phosphate synthase (EC 4.3.2.10); glutaminase (EC 3.5.1.2). Genes: hisH (DK389_00575, A0A2U8VZW6)
  5-[(5-phospho-1-deoxy-D-ribulos-1-ylimino)methylamino]-1-(5-phospho-beta-D-ribosyl)imidazole-4-carboxamide + L-glutamine = D-erythro-1-(imidazol-4-yl)glycerol 3-phosphate + 5-amino-1-(5-phospho-beta-D-ribosyl)imidazole-4-carboxamide + L-glutamate + H(+) [RHEA:24793]
  L-glutamine + H2O = L-glutamate + NH4(+) [RHEA:15889]
Step 6 of 9: imidazoleglycerol-phosphate dehydratase (EC 4.2.1.19). Genes: hisB (DK389_00585, A0A2U8W223)
  D-erythro-1-(imidazol-4-yl)glycerol 3-phosphate = 3-(imidazol-4-yl)-2-oxopropyl phosphate + H2O [RHEA:11040]
Step 7 of 9: histidinol-phosphate transaminase (EC 2.6.1.9). Genes: hisC (DK389_10905, A0A2U8W5M9)
  L-histidinol phosphate + 2-oxoglutarate = 3-(imidazol-4-yl)-2-oxopropyl phosphate + L-glutamate [RHEA:23744]
Step 9 of 9: histidinol dehydrogenase (EC 1.1.1.23). Genes: hisD (DK389_11055, A0A2U8W6E4)
  L-histidinol + 2 NAD(+) + H2O = L-histidine + 2 NADH + 3 H(+) [RHEA:20641]
